One subsystem of EMBL GEMs Clostridium lundense DSM 17049, a genome-scale metabolic model of Clostridium lundense DSM 17049: 4 reactions and 1 gene.
The model file names no subsystems; reactions are grouped by the subsystem or pathway that their identifiers have in BiGG, VMH, KEGG or MetaCyc, so a group may be only a fragment of its pathway.

1. 3  nucleotidase  3  AMP, EC 3.1.3.6
   H2O + 3'-AMP -> Adenosine + Phosphate  (cytosol)
   Genes: WP_051541936.1

2. 3  nucleotidase  3  UMP, EC 3.1.3.6
   H2O + 3'-UMP -> Phosphate + Uridine  (cytosol)
   Genes: WP_051541936.1

3. 3  nucleotidase  3  cMP, EC 3.1.3.6
   H2O + 3'-cmp -> Cytidine + Phosphate  (cytosol)
   Genes: WP_051541936.1

4. 3  nucleotidase  guanosine 3  phosphate, EC 3.1.3.6
   H2O + 3'-GMP -> Guanosine + Phosphate  (cytosol)
   Genes: WP_051541936.1

Subsystem: Nucleotides and nucleic acids